A KEGG organism pathway
Organism: Streptococcus pantholopis (Prokaryotes > Bacteria > Bacilli > Streptococcus)
Genes are placed on KEGG's reference pathway by orthology. The organism may not use every step.

Reaction sequence 1:
(1) Tetrahydrofolate <=> 5,10-Methylenetetrahydrofolate. 5,10-Methylenetetrahydrofolate + Glycine + H2O <=> Tetrahydrofolate + L-Serine (R00945, EC 2.1.2.1). Catalysed by glycine hydroxymethyltransferase: glyA (A0O21_04385).
(2) 5,10-Methylenetetrahydrofolate <=> 5,10-Methenyltetrahydrofolate. 5,10-Methylenetetrahydrofolate + NADP+ <=> 5,10-Methenyltetrahydrofolate + NADPH (R01220, EC 1.5.1.5). Catalysed by methylenetetrahydrofolate dehydrogenase (NADP+) / methenyltetrahydrofolate cyclohydrolase: A0O21_06645.
(3) 5,10-Methenyltetrahydrofolate <=> 10-Formyltetrahydrofolate. 5,10-Methenyltetrahydrofolate + H2O <=> 10-Formyltetrahydrofolate + H+ (R01655, EC 3.5.4.9). Catalysed by methylenetetrahydrofolate dehydrogenase (NADP+) / methenyltetrahydrofolate cyclohydrolase: A0O21_06645.
(4) 10-Formyltetrahydrofolate <=> Tetrahydrofolate. Tetrahydrofolate + Formate + ATP <=> ADP + Orthophosphate + 10-Formyltetrahydrofolate (R00943, EC 6.3.4.3). Catalysed by formate--tetrahydrofolate ligase: A0O21_04450.

Further reactions:
* L-Methionine => S-Adenosyl-L-methionine. Orthophosphate + Diphosphate + S-Adenosyl-L-methionine <=> ATP + L-Methionine + H2O (R00177, EC 2.5.1.6). Catalysed by S-adenosylmethionine synthetase: A0O21_06160, A0O21_08985.
* 5,10-Methylenetetrahydrofolate <=> Dihydrofolate. dUMP + 5,10-Methylenetetrahydrofolate <=> Dihydrofolate + dTMP (R02101, EC 2.1.1.45). Catalysed by thymidylate synthase: A0O21_03825.
* Dihydrofolate <=> Tetrahydrofolate. Tetrahydrofolate + NAD+ <=> Dihydrofolate + NADH + H+ (R00936, EC 1.5.1.3). Catalysed by dihydrofolate reductase: A0O21_03830.
* Dihydrofolate <=> Tetrahydrofolate. Tetrahydrofolate + NADP+ <=> Dihydrofolate + NADPH + H+ (R00939, EC 1.5.1.3). Catalysed by dihydrofolate reductase: A0O21_03830.
* Folinic acid => 5,10-Methenyltetrahydrofolate. ATP + Folinic acid + H+ <=> ADP + Orthophosphate + 5,10-Methenyltetrahydrofolate (R02301, EC 6.3.3.2). Catalysed by 5-formyltetrahydrofolate cyclo-ligase: A0O21_08780.
* 5,10-Methenyltetrahydrofolate => Tetrahydrofolate. 5'-Phosphoribosylglycinamide + 5,10-Methenyltetrahydrofolate + H2O <=> 5'-Phosphoribosyl-N-formylglycinamide + Tetrahydrofolate (R04326, EC 2.1.2.2). Catalysed by phosphoribosylglycinamide formyltransferase 1: A0O21_09910.
* 10-Formyltetrahydrofolate <=> Tetrahydrofolate. 10-Formyltetrahydrofolate + 5'-Phosphoribosylglycinamide <=> Tetrahydrofolate + 5'-Phosphoribosyl-N-formylglycinamide (R04325, EC 2.1.2.2). Catalysed by phosphoribosylglycinamide formyltransferase 1: A0O21_09910.
* 10-Formyltetrahydrofolate <=> Tetrahydrofolate. 10-Formyltetrahydrofolate + 1-(5'-Phosphoribosyl)-5-amino-4-imidazolecarboxamide <=> Tetrahydrofolate + 1-(5'-Phosphoribosyl)-5-formamido-4-imidazolecarboxamide (R04560, EC 2.1.2.3). Catalysed by phosphoribosylaminoimidazolecarboxamide formyltransferase / IMP cyclohydrolase: A0O21_09915.
* L-Homocysteine => L-Methionine. S-Methyl-L-methionine + L-Homocysteine <=> 2 L-Methionine (R11063, EC 2.1.1.10). Catalysed by homocysteine S-methyltransferase: mmuM (A0O21_03850).
* Folate => Tetrahydrofolate. Tetrahydrofolate + 2 NAD+ <=> Folate + 2 NADH + 2 H+ (R00937, EC 1.5.1.3). Catalysed by dihydrofolate reductase: A0O21_03830.
* Folate => Tetrahydrofolate. Tetrahydrofolate + 2 NADP+ <=> Folate + 2 NADPH + 2 H+ (R00940, EC 1.5.1.3). Catalysed by dihydrofolate reductase: A0O21_03830.
* Folate <=> Dihydrofolate. Dihydrofolate + NAD+ <=> Folate + NADH + H+ (R02235, EC 1.5.1.3). Catalysed by dihydrofolate reductase: A0O21_03830.
* Folate <=> Dihydrofolate. Dihydrofolate + NADP+ <=> Folate + NADPH + H+ (R02236, EC 1.5.1.3). Catalysed by dihydrofolate reductase: A0O21_03830.

Other genes on the map:
* A0O21_05740: dihydrolipoyl dehydrogenase [K00382; EC 1.8.1.4]

This pathway is One carbon pool by folate - Streptococcus pantholopis.
KEGG pathway spat00670
Class: Metabolism > Metabolism of cofactors and vitamins

Modules complete in this genome:
* C1-unit interconversion, prokaryotes (M00140)
